4-aminobutanoate degradation IV

Organism: Oryza meridionalis
Source: OmeridionalisCyc enzyme list, placed on PMN pathways by enzyme name (computationally predicted pathway/genome database)

Reactions in order:
1. 4-aminobutanoate + pyruvate => succinate semialdehyde + L-alanine (EC 2.6.1.96; RXN-6902)
   enzyme: gamma aminobutyrate transaminase, encoded by OMERI08G06050, OMERI04G20880, OMERI02G00440
2. succinate semialdehyde + H2O + NAD+ => succinate + NADH + 2 H+ (EC 1.2.1.24; SUCCINATE-SEMIALDEHYDE-DEHYDROGENASE-RXN)
   enzyme: succinate semialdehyde dehydrogenase (NAD+), encoded by OMERI06G07280, OMERI02G18580, OMERI02G06390

Genes (6): OMERI08G06050, OMERI04G20880, OMERI02G00440, OMERI06G07280, OMERI02G18580, OMERI02G06390

Identifier: PWY-6473
Synonyms: GABA metabolism during fruit ripening; 4-aminobutyrate degradation IV; 4-aminobutanoic acid degradation IV
Pathway class: 4-Aminobutanoate Degradation
Evidence in the reference record: computational

Summary (from the reference record of this pathway):
General background: 4-aminobutyrate (syn. γ-aminobutyrate - GABA), a non-protein amino acid represents an important component of the free amino acid pool in plants [PMID 10529826]. It has been demonstrated that GABA is involved in many physiological incidents in plants such as stress protection, contribution to C:N balance, regulation of cytosolic pH, defense against pathogens, and a role of osmoregulation in the cell (for comprehensive review see [PMID 15003233]. In addition a new role has been attributed to GABA, the role of a signaling compound involved in plant glutamate regulation [PMID 14624837] [PMID 15003233]. About the pathway: The degradation of γ:-aminobutyrate (also referred to as GABA shunt) comprises basically three enzymatic steps, a decarboyxlation step from glutamate (compare L-glutamate degradation IV), a transamination step that converts GABA into succinic semialdehyde followed by a dehydrogenase that forms succinate. Succinate than may enter the TCA cycle II (plants and fungi) which is a central component of carbohydrate metabolism. The following enzyme, succinic semialdehyde dehydrogenase (SSADH) can catalyze the turnover of the semialdehyde to succinate either using NAD or NADP as cofactors. So far only the NAD-dependent succinic semialdehyde dehydrogenase has been identified and characterized in <Arabidopsis thaliana [PMID 12740438] [PMID 10517851]. Arabiodpsis mutants deficient in SSADH are characterized by the accumulation of reactive oxygen intermediates (ROI) that causes necrotic lesions and dwarfism. Moreover these plants accumulate γ-hydroxybutyrate a side product which may be the reason for observed aberrant phenotypes indicating a possible relationship between GABA shunt and the occurrence of ROI [PMID 15642352]. About This Pathway 4-aminobutanoate is a neurotransmitter inhibitor and is known to lower the blood pressure in humans [PMID 12627188]. The foods containing 4-aminobutanoate or GABA receives a lot of attention due to their known human health benefits. Wheat germ, wine and chocolate are some of the food products containing 4-aminobutanoate. Several plants synthesize GABA under stress conditions such as anaerobic conditions, low pH, low or high temperatures, darkness, and mechanical manipulation. GABA in plants provides protection against oxidative stress, and is also involved in pollen growth and development. Solanum lycopersicum plants have relatively higher levels of GABA [PMID 17955994], the molecular mechanism underlying GABA accumulation and catabolism is only now being revealed with several enzymes in this pathways being cloned and characterized [PMID 18713763]. It is currently assumed that the main GABA transaminase in plants utilizes pyruvate rather than 2-ketoglutarate. In Arabidopsis thaliana, only the AT3G22200-LER gene, which encodes a pyruvate-dependent transminase (GABA-TP), have been isolated. In an in vitro study, recombinant Arabidopsis GABA-TP used pyruvate and glyoxylate but not 2;-ketoglutarate as an amine acceptor. The GABA contents in flowers of an Arabidopsis GABA-TP-disrupted mutant were 100-fold higher than those measured in wild-type plants [PMID 12859897]. Transaminase activity has also been studied in soybean seeds, rice roots, tobacco leaves, radish mature leaves, tomato leaves and potato tubers, and in all of these cases, pyruvate-dependent activities were 1.2-19 times higher than 2-ketoglutarate-dependent activities [PMID 16658005, 16663565]. The dehydrogenases studied from plants so far appear to prefer NAD [PMID 18713763].
